Organism: Saccharomonospora marina XMU15. Proteins placed by automatic annotation (unreviewed entries).

Sub-pathway: S-adenosylmethioninamine from S-adenosyl-L-methionine
Step 1 of 1: adenosylmethionine decarboxylase (EC 4.1.1.50). Genes: speH (SacmaDRAFT_2215, H5XBG2)
  S-adenosyl-L-methionine + H(+) = S-adenosyl 3-(methylsulfanyl)propylamine + CO2 [RHEA:15981]

Pathway: S-adenosylmethioninamine biosynthesis (amine and polyamine biosynthesis) in Saccharomonospora marina XMU15.
